One subsystem of Photobacterium_phosphoreum_MAG_03_testmultiplegenomes (TheMEMOLab/SalmonMicrobialGenomeAtlas_SMGA), a genome-scale metabolic model of Photobacterium phosphoreum: 116 reactions and 109 genes.

reaction | equation | compartment | EC | gene rule | PMID
Demand for ATP, Cytosolic | ATP + H2O → ADP + H+ + phosphate | cytosol | - | - | -
DNA replication | → DNA replication | cytosol | - | (Photobacterium_phosphoreum_MAG_03__testmultiplegenomes.RAST.CDS.4398 or Photobacterium_phosphoreum_MAG_03__testmultiplegenomes.RAST.CDS.2868) or (Photobacterium_phosphoreum_MAG_03__testmultiplegenomes.RAST.CDS.3529 and Photobacterium_phosphoreum_MAG_03__testmultiplegenomes.RAST.CDS.4428 and Photobacterium_phosphoreum_MAG_03__testmultiplegenomes.RAST.CDS.2070 and Photobacterium_phosphoreum_MAG_03__testmultiplegenomes.RAST.CDS.4837 and Photobacterium_phosphoreum_MAG_03__testmultiplegenomes.RAST.CDS.2937 and Photobacterium_phosphoreum_MAG_03__testmultiplegenomes.RAST.CDS.3385 and Photobacterium_phosphoreum_MAG_03__testmultiplegenomes.RAST.CDS.1877 and (Photobacterium_phosphoreum_MAG_03__testmultiplegenomes.RAST.CDS.1875 or Photobacterium_phosphoreum_MAG_03__testmultiplegenomes.RAST.CDS.252) and Photobacterium_phosphoreum_MAG_03__testmultiplegenomes.RAST.CDS.1878 and (Photobacterium_phosphoreum_MAG_03__testmultiplegenomes.RAST.CDS.463 or Photobacterium_phosphoreum_MAG_03__testmultiplegenomes.RAST.CDS.3545) and Photobacterium_phosphoreum_MAG_03__testmultiplegenomes.RAST.CDS.1197 and Photobacterium_phosphoreum_MAG_03__testmultiplegenomes.RAST.CDS.4692) or Photobacterium_phosphoreum_MAG_03__testmultiplegenomes.RAST.CDS.2749 or Photobacterium_phosphoreum_MAG_03__testmultiplegenomes.RAST.CDS.4651 or Photobacterium_phosphoreum_MAG_03__testmultiplegenomes.RAST.CDS.3897 or (Photobacterium_phosphoreum_MAG_03__testmultiplegenomes.RAST.CDS.316 or Photobacterium_phosphoreum_MAG_03__testmultiplegenomes.RAST.CDS.3937) | -
Protein biosynthesis | → Protein biosynthesis | cytosol | - | (Photobacterium_phosphoreum_MAG_03__testmultiplegenomes.RAST.CDS.3935 and Photobacterium_phosphoreum_MAG_03__testmultiplegenomes.RAST.CDS.1969 and Photobacterium_phosphoreum_MAG_03__testmultiplegenomes.RAST.CDS.3971 and Photobacterium_phosphoreum_MAG_03__testmultiplegenomes.RAST.CDS.1801 and (Photobacterium_phosphoreum_MAG_03__testmultiplegenomes.RAST.CDS.3430 or Photobacterium_phosphoreum_MAG_03__testmultiplegenomes.RAST.CDS.49) and Photobacterium_phosphoreum_MAG_03__testmultiplegenomes.RAST.CDS.3664 and (Photobacterium_phosphoreum_MAG_03__testmultiplegenomes.RAST.CDS.4725 or Photobacterium_phosphoreum_MAG_03__testmultiplegenomes.RAST.CDS.4811) and Photobacterium_phosphoreum_MAG_03__testmultiplegenomes.RAST.CDS.1984 and Photobacterium_phosphoreum_MAG_03__testmultiplegenomes.RAST.CDS.1970 and Photobacterium_phosphoreum_MAG_03__testmultiplegenomes.RAST.CDS.1985 and Photobacterium_phosphoreum_MAG_03__testmultiplegenomes.RAST.CDS.2834 and Photobacterium_phosphoreum_MAG_03__testmultiplegenomes.RAST.CDS.2493 and Photobacterium_phosphoreum_MAG_03__testmultiplegenomes.RAST.CDS.1983 and Photobacterium_phosphoreum_MAG_03__testmultiplegenomes.RAST.CDS.2275 and Photobacterium_phosphoreum_MAG_03__testmultiplegenomes.RAST.CDS.3970 and Photobacterium_phosphoreum_MAG_03__testmultiplegenomes.RAST.CDS.4430 and Photobacterium_phosphoreum_MAG_03__testmultiplegenomes.RAST.CDS.1800 and Photobacterium_phosphoreum_MAG_03__testmultiplegenomes.RAST.CDS.1967 and Photobacterium_phosphoreum_MAG_03__testmultiplegenomes.RAST.CDS.1972 and Photobacterium_phosphoreum_MAG_03__testmultiplegenomes.RAST.CDS.3461 and Photobacterium_phosphoreum_MAG_03__testmultiplegenomes.RAST.CDS.2990 and Photobacterium_phosphoreum_MAG_03__testmultiplegenomes.RAST.CDS.1963 and Photobacterium_phosphoreum_MAG_03__testmultiplegenomes.RAST.CDS.3898 and Photobacterium_phosphoreum_MAG_03__testmultiplegenomes.RAST.CDS.1964 and Photobacterium_phosphoreum_MAG_03__testmultiplegenomes.RAST.CDS.1873 and Photobacterium_phosphoreum_MAG_03__testmultiplegenomes.RAST.CDS.1872 and Photobacterium_phosphoreum_MAG_03__testmultiplegenomes.RAST.CDS.1978 and Photobacterium_phosphoreum_MAG_03__testmultiplegenomes.RAST.CDS.1182 and Photobacterium_phosphoreum_MAG_03__testmultiplegenomes.RAST.CDS.1981 and Photobacterium_phosphoreum_MAG_03__testmultiplegenomes.RAST.CDS.1968 and Photobacterium_phosphoreum_MAG_03__testmultiplegenomes.RAST.CDS.2486 and Photobacterium_phosphoreum_MAG_03__testmultiplegenomes.RAST.CDS.1591 and Photobacterium_phosphoreum_MAG_03__testmultiplegenomes.RAST.CDS.2243 and Photobacterium_phosphoreum_MAG_03__testmultiplegenomes.RAST.CDS.1605 and Photobacterium_phosphoreum_MAG_03__testmultiplegenomes.RAST.CDS.1975 and Photobacterium_phosphoreum_MAG_03__testmultiplegenomes.RAST.CDS.4787 and (Photobacterium_phosphoreum_MAG_03__testmultiplegenomes.RAST.CDS.4603 or Photobacterium_phosphoreum_MAG_03__testmultiplegenomes.RAST.CDS.3881) and Photobacterium_phosphoreum_MAG_03__testmultiplegenomes.RAST.CDS.2494 and Photobacterium_phosphoreum_MAG_03__testmultiplegenomes.RAST.CDS.2488 and Photobacterium_phosphoreum_MAG_03__testmultiplegenomes.RAST.CDS.1882 and Photobacterium_phosphoreum_MAG_03__testmultiplegenomes.RAST.CDS.2489 and Photobacterium_phosphoreum_MAG_03__testmultiplegenomes.RAST.CDS.1986 and Photobacterium_phosphoreum_MAG_03__testmultiplegenomes.RAST.CDS.4886 and Photobacterium_phosphoreum_MAG_03__testmultiplegenomes.RAST.CDS.1980 and Photobacterium_phosphoreum_MAG_03__testmultiplegenomes.RAST.CDS.2272 and Photobacterium_phosphoreum_MAG_03__testmultiplegenomes.RAST.CDS.1960 and Photobacterium_phosphoreum_MAG_03__testmultiplegenomes.RAST.CDS.2989 and Photobacterium_phosphoreum_MAG_03__testmultiplegenomes.RAST.CDS.4615 and Photobacterium_phosphoreum_MAG_03__testmultiplegenomes.RAST.CDS.1979 and Photobacterium_phosphoreum_MAG_03__testmultiplegenomes.RAST.CDS.1974 and Photobacterium_phosphoreum_MAG_03__testmultiplegenomes.RAST.CDS.1973 and Photobacterium_phosphoreum_MAG_03__testmultiplegenomes.RAST.CDS.4641 and Photobacterium_phosphoreum_MAG_03__testmultiplegenomes.RAST.CDS.1987 and Photobacterium_phosphoreum_MAG_03__testmultiplegenomes.RAST.CDS.1982 and Photobacterium_phosphoreum_MAG_03__testmultiplegenomes.RAST.CDS.2080 and Photobacterium_phosphoreum_MAG_03__testmultiplegenomes.RAST.CDS.2094 and Photobacterium_phosphoreum_MAG_03__testmultiplegenomes.RAST.CDS.2105 and Photobacterium_phosphoreum_MAG_03__testmultiplegenomes.RAST.CDS.1971 and Photobacterium_phosphoreum_MAG_03__testmultiplegenomes.RAST.CDS.4618 and Photobacterium_phosphoreum_MAG_03__testmultiplegenomes.RAST.CDS.2274 and Photobacterium_phosphoreum_MAG_03__testmultiplegenomes.RAST.CDS.1976 and Photobacterium_phosphoreum_MAG_03__testmultiplegenomes.RAST.CDS.1962 and Photobacterium_phosphoreum_MAG_03__testmultiplegenomes.RAST.CDS.1977 and Photobacterium_phosphoreum_MAG_03__testmultiplegenomes.RAST.CDS.4885 and (Photobacterium_phosphoreum_MAG_03__testmultiplegenomes.RAST.CDS.1931 or Photobacterium_phosphoreum_MAG_03__testmultiplegenomes.RAST.CDS.706) and Photobacterium_phosphoreum_MAG_03__testmultiplegenomes.RAST.CDS.3475 and Photobacterium_phosphoreum_MAG_03__testmultiplegenomes.RAST.CDS.3241 and Photobacterium_phosphoreum_MAG_03__testmultiplegenomes.RAST.CDS.1965 and Photobacterium_phosphoreum_MAG_03__testmultiplegenomes.RAST.CDS.4836 and Photobacterium_phosphoreum_MAG_03__testmultiplegenomes.RAST.CDS.1594 and Photobacterium_phosphoreum_MAG_03__testmultiplegenomes.RAST.CDS.4786) or Photobacterium_phosphoreum_MAG_03__testmultiplegenomes.RAST.CDS.1199 or (Photobacterium_phosphoreum_MAG_03__testmultiplegenomes.RAST.CDS.2744 or Photobacterium_phosphoreum_MAG_03__testmultiplegenomes.RAST.CDS.2745) or Photobacterium_phosphoreum_MAG_03__testmultiplegenomes.RAST.CDS.1799 or Photobacterium_phosphoreum_MAG_03__testmultiplegenomes.RAST.CDS.1802 | -
RNA transcription | → RNA transcription | cytosol | - | Photobacterium_phosphoreum_MAG_03__testmultiplegenomes.RAST.CDS.3135 and Photobacterium_phosphoreum_MAG_03__testmultiplegenomes.RAST.CDS.3938 and Photobacterium_phosphoreum_MAG_03__testmultiplegenomes.RAST.CDS.1883 and Photobacterium_phosphoreum_MAG_03__testmultiplegenomes.RAST.CDS.4637 and (Photobacterium_phosphoreum_MAG_03__testmultiplegenomes.RAST.CDS.1803 or Photobacterium_phosphoreum_MAG_03__testmultiplegenomes.RAST.CDS.1804) and (Photobacterium_phosphoreum_MAG_03__testmultiplegenomes.RAST.CDS.1804 or Photobacterium_phosphoreum_MAG_03__testmultiplegenomes.RAST.CDS.1803) and Photobacterium_phosphoreum_MAG_03__testmultiplegenomes.RAST.CDS.1628 and Photobacterium_phosphoreum_MAG_03__testmultiplegenomes.RAST.CDS.1961 | -
Boundary reactions, cytosol, leaves the system: 5-deoxyribose; KDO(2)-lipid IV(A) with laurate.
Boundary reactions, cytosol, both ways: 4,5-dihydroxy-2,3-pentanedione; Produced biomass.
Boundary reactions, extracellular space, both ways: 1,5-Diaminopentane; 4-Aminobutanoate; Acetate; Acetaldehyde; N-acetyl-D-glucosamine; Adenosylcobalamin; 2-Oxoglutarate; D-alanine; L-alanine; D-Alanyl-D-alanine; L-arabinose; Arbutin; L-arginine; L-aspartate; Biotin; calcium(2+); Cob(I)alamin; Cadmium; L-cysteinylglycine; Choline; N,N-diacetylchitobiose; Citrate; Chloride; Carbon dioxide; Co2+; Cu2+; Deoxycytidine; Ethanol; Fe2+; Fe3+; Formate; D-Fructose; L-Fucose 1-phosphate; Fumarate; D-Glucose 6-phosphate; D-Galactose; galactitol; D-Glucosamine; glycolaldehyde; D-glucose; L-glutamate; glycine betaine; Glycerol; Glycerol 3-phosphate; Gly-Cys; proton; Water; Hexadecanoate (n-C16:0); Hg2+; Hypoxanthine; L-isoleucine; potassium; D-lactate; L-lactate; L-lysine; D-Malate; L-malate; Maltose; Maltohexaose; maltotriose; D-Mannose; D-Mannose 6-phosphate; mannotriose (beta-1,4); Melibiose; D-Methionine; L-methionine; L-methionine-R-sulfoxide; L-Methionine Sulfoxide; magnesium; Mn2+; D-Mannitol; Sodium; Ammonium; nickel; NMN; O2; octadecanoate (n-C18:0); Ornithine; oxalate(2-); Lead; L-phenylalanine; Protoheme; hydrogenphosphate; (R)-Pantothenate; Diphosphate; Phenylpropanoate; L-proline; Putrescine; D-ribose; Riboflavin; Salicin; D-glucitol; L-serine; Siroheme; sulfate; Spermidine; Succinate; Sucrose; Thiamin; Trehalose; L-tryptophan; tetradecanoate (n-C14:0); L-tyrosine; uracil; L-valine; Xanthine; aldehydo-D-xylose; Zinc.

Subsystem: Exchange/demand reaction